# Glycerolipid metabolism - Saccharothrix isguenensis
KEGG pathway sisg00561
Organism: Saccharothrix isguenensis (Prokaryotes > Bacteria > Actinomycetota > Saccharothrix)
Genes are placed on KEGG's reference pathway by orthology. The organism may not use every step.
Only part of this genome's gene assignments is listed here.
Class: Metabolism > Lipid metabolism

Reactions:
Glycerol => sn-Glycerol 3-phosphate. ATP + Glycerol <=> ADP + sn-Glycerol 3-phosphate (R00847, EC 2.7.1.30). Catalysed by glycerol kinase: glpK (ACRAKI_32580).
